L-tryptophan biosynthesis in Pusillimonas minor

Class: Amino-acid biosynthesis. Proteins placed by automatic annotation (unreviewed entries).

Sub-pathway: L-tryptophan from chorismate
Step 1 of 5: anthranilate synthase (EC 4.1.3.27). Genes: trpE (GTU67_02825, A0A842HPL8)
  chorismate + L-glutamine = anthranilate + pyruvate + L-glutamate + H(+) [RHEA:21732]
Step 2 of 5: anthranilate phosphoribosyltransferase (EC 2.4.2.18). Genes: trpD (GTU67_02835, A0A842HKN1)
  N-(5-phospho-beta-D-ribosyl)anthranilate + diphosphate = 5-phospho-alpha-D-ribose 1-diphosphate + anthranilate [RHEA:11768]
Step 3 of 5: phosphoribosylanthranilate isomerase (EC 5.3.1.24). Genes: trpF (GTU67_06520, A0A842HMU6)
  N-(5-phospho-beta-D-ribosyl)anthranilate = 1-(2-carboxyphenylamino)-1-deoxy-D-ribulose 5-phosphate [RHEA:21540]
Step 4 of 5: indole-3-glycerol-phosphate synthase (EC 4.1.1.48). Genes: trpC (GTU67_02840, A0A842HMP8)
  1-(2-carboxyphenylamino)-1-deoxy-D-ribulose 5-phosphate + H(+) = (1S,2R)-1-C-(indol-3-yl)glycerol 3-phosphate + CO2 + H2O [RHEA:23476]
Step 5 of 5: tryptophan synthase (EC 4.2.1.20). Genes: trpB (GTU67_02020, A0A842HJ52), trpA (GTU67_02015, A0A842HMA8)
  (1S,2R)-1-C-(indol-3-yl)glycerol 3-phosphate + L-serine = D-glyceraldehyde 3-phosphate + L-tryptophan + H2O [RHEA:10532]
